EMBL GEMs Paracoccus solventivorans DSM 6637: Folate Metabolism
Organism: Paracoccus solventivorans DSM 6637
13 reactions and 9 genes.
The model file names no subsystems; reactions are grouped by the subsystem or pathway that their identifiers have in BiGG, VMH, KEGG or MetaCyc, so a group may be only a fragment of its pathway.

1. Alkaline phosphatase  Dihydroneopterin, EC 3.1.3.1
   2-Amino-4-hydroxy-6-(erythro-1,2,3-trihydroxypropyl)dihydropteridine triphosphate + 3 H2O -> Dihydroneopterin + 2 H+ + 3 Phosphate  (cytosol)
   Genes: WP_073063944.1

2. Glycolaldehyde dehydrogenase, EC 1.2.1.21
   Glycolaldehyde + H2O + NAD+ -> Glycolate + 2 H+ + NADH  (cytosol)

3. 2-amino-4-hydroxy-6-hydroxymethyldihydropteridine diphosphokinase
   ATP + 2 Amino 4 hydroxy 6 hydroxymethyl 7 8 dihydropteridine -> AMP + H+ + 2 Amino 4 hydroxy 6 hydroxymethyl 7 8 dihydropteridine diphosphate  (cytosol)
   Genes: WP_073067876.1

4. Dihydropteroate synthase, EC 2.5.1.15
   4-Aminobenzoate + 2 Amino 4 hydroxy 6 hydroxymethyl 7 8 dihydropteridine diphosphate -> Dihydropteroate + Diphosphate  (cytosol)
   Genes: WP_073067874.1

5. Methylenetetrahydrofolate dehydrogenase (NADP), EC 1.5.1.5
   5,10-Methylenetetrahydrofolate + NADP+ <-> 5,10-Methenyltetrahydrofolate + NADPH  (cytosol)
   Genes: WP_073067136.1

6. Methenyltetrahydrofolate cyclohydrolase, EC 3.5.4.9
   H2O + 5,10-Methenyltetrahydrofolate <-> 10-Formyltetrahydrofolate + H+  (cytosol)
   Genes: WP_073063468.1 or WP_073067136.1

7. Formyltetrahydrofolate deformylase, EC 3.5.1.10
   10-Formyltetrahydrofolate + H2O -> Formate + H+ + 5,6,7,8-Tetrahydrofolate  (cytosol)
   Genes: WP_073068298.1

8. Formate-tetrahydrofolate ligase, EC 6.3.4.3
   ATP + Formate + 5,6,7,8-Tetrahydrofolate -> 10-Formyltetrahydrofolate + ADP + Phosphate  (cytosol)
   Genes: WP_073063468.1

9. Tetrahydrofolate aminomethyltransferase, EC 2.1.2.10
   H2O + 5,10-Methenyltetrahydrofolate -> 5-Formyltetrahydrofolate + H+  (cytosol)
   Genes: WP_073062280.1

10. Aminomethyltransferase, EC 2.1.2.10
   5-Formyltetrahydrofolate + H+ -> H2O + 5,10-Methenyltetrahydrofolate  (cytosol)
   Genes: WP_073063474.1

11. 5 formethyltetrahydrofolate cyclo ligase, EC 6.3.3.2
   5-Formyltetrahydrofolate + ATP -> ADP + 5,10-Methenyltetrahydrofolate + Phosphate  (cytosol)
   Genes: WP_073063474.1

12. 5,10-methylenetetrahydrofolate reductase (NADH), EC 1.5.1.20
   2 H+ + 5,10-Methylenetetrahydrofolate + NADH -> 5-Methyltetrahydrofolate + NAD+  (cytosol)
   Genes: WP_073067448.1

13. 5,10-methylenetetrahydrofolate reductase (NADH), EC 1.5.1.20
   H+ + 5,10-Methylenetetrahydrofolate + NADH -> 5-Methyltetrahydrofolate + NAD+  (cytosol)
   Genes: WP_073067448.1

Genes: WP_073063944.1, WP_073067874.1, WP_073063474.1, WP_073068298.1, WP_073063468.1, WP_073067876.1, WP_073067136.1, WP_073067448.1, WP_073062280.1